Pathway: Amino sugar and nucleotide sugar metabolism - Labrys sp. KNU-23
KEGG pathway lne00520
Organism: Labrys sp. KNU-23 (Prokaryotes > Bacteria > Alphaproteobacteria > Labrys)
Derived from the reference map by orthology, which does not show that the pathway is active here.
Class: Metabolism > Glycan biosynthesis and metabolism

[UDP-MurNAc biosynthesis, Fru-6P => UDP-MurNAc (module M00995, complete in this genome)]
1. D-Fructose 6-phosphate => D-Glucosamine 6-phosphate. L-Glutamine + D-Fructose 6-phosphate <=> L-Glutamate + D-Glucosamine 6-phosphate (R00768, EC 2.6.1.16). Catalysed by glutamine---fructose-6-phosphate transaminase (isomerizing): FZC33_26810, FZC33_06140, glmS (FZC33_15645), glmS (FZC33_09715).
2. D-Glucosamine 6-phosphate <=> alpha-D-Glucosamine 1-phosphate. alpha-D-Glucosamine 1-phosphate <=> D-Glucosamine 6-phosphate (R02060, EC 5.4.2.10). Catalysed by phosphoglucosamine mutase: FZC33_08260, FZC33_15640.
3. alpha-D-Glucosamine 1-phosphate => N-Acetyl-alpha-D-glucosamine 1-phosphate. Acetyl-CoA + alpha-D-Glucosamine 1-phosphate <=> CoA + N-Acetyl-alpha-D-glucosamine 1-phosphate (R05332, EC 2.3.1.157). Catalysed by bifunctional UDP-N-acetylglucosamine pyrophosphorylase / glucosamine-1-phosphate N-acetyltransferase: glmU (FZC33_15710).
4. N-Acetyl-alpha-D-glucosamine 1-phosphate => UDP-N-acetyl-alpha-D-glucosamine. UTP + N-Acetyl-alpha-D-glucosamine 1-phosphate <=> Diphosphate + UDP-N-acetyl-alpha-D-glucosamine (R00416, EC 2.7.7.23). Catalysed by bifunctional UDP-N-acetylglucosamine pyrophosphorylase / glucosamine-1-phosphate N-acetyltransferase: glmU.
5. UDP-N-acetyl-alpha-D-glucosamine => UDP-N-acetyl-3-(1-carboxyvinyl)-D-glucosamine. Phosphoenolpyruvate + UDP-N-acetyl-alpha-D-glucosamine <=> UDP-N-acetyl-3-(1-carboxyvinyl)-D-glucosamine + Orthophosphate (R00660, EC 2.5.1.7). Catalysed by UDP-N-acetylglucosamine 1-carboxyvinyltransferase: murA (FZC33_27105).
6. UDP-N-acetyl-3-(1-carboxyvinyl)-D-glucosamine => UDP-N-acetylmuramate. UDP-N-acetylmuramate + NAD+ <=> UDP-N-acetyl-3-(1-carboxyvinyl)-D-glucosamine + NADH + H+ (R03191, EC 1.3.1.98). Catalysed by UDP-N-acetylmuramate dehydrogenase: murB (FZC33_12985). Alternatively: UDP-N-acetylmuramate + NADP+ <=> UDP-N-acetyl-3-(1-carboxyvinyl)-D-glucosamine + NADPH + H+ (R03192, EC 1.3.1.98). Catalysed by UDP-N-acetylmuramate dehydrogenase: murB.

[UDP-Glc biosynthesis, Glc => UDP-Glc (module M00549, complete in this genome)]
1. alpha-D-Glucose => alpha-D-Glucose 6-phosphate. ATP + alpha-D-Glucose <=> ADP + alpha-D-Glucose 6-phosphate (R01786, EC 2.7.1.2). Catalysed by glucokinase: FZC33_19220; glucokinase: FZC33_20090. Alternatively: Polyphosphate + alpha-D-Glucose <=> Polyphosphate + alpha-D-Glucose 6-phosphate (R02189, EC 2.7.1.63). Catalysed by polyphosphate glucokinase: FZC33_27985.
2. alpha-D-Glucose 6-phosphate <=> D-Glucose 1-phosphate. D-Glucose 1-phosphate <=> alpha-D-Glucose 6-phosphate (R00959, EC 5.4.2.2). Catalysed by phosphoglucomutase: FZC33_29105.
3. D-Glucose 1-phosphate <=> UDP-glucose. UTP + D-Glucose 1-phosphate <=> Diphosphate + UDP-glucose (R00289, EC 2.7.7.9). Catalysed by UTP--glucose-1-phosphate uridylyltransferase: galU (FZC33_15235).

[UDP-Xyl/L-Ara biosynthesis, UDP-Glc => UDP-Xyl => UDP-L-Ala (module M00997, complete in this genome)]
1. UDP-glucose => UDP-glucuronate. UDP-glucose + H2O + 2 NAD+ <=> UDP-glucuronate + 2 NADH + 2 H+ (R00286, EC 1.1.1.22). Catalysed by UDPglucose 6-dehydrogenase: FZC33_19460.
2. UDP-glucuronate => UDP-D-xylose. UDP-glucuronate <=> UDP-D-xylose + CO2 (R01384, EC 4.1.1.35). Catalysed by UDP-glucuronate decarboxylase: FZC33_05645.
3. UDP-D-xylose <=> UDP-L-arabinose. UDP-L-arabinose <=> UDP-D-xylose (R01473, EC 5.1.3.5). Catalysed by UDP-arabinose 4-epimerase: galE (FZC33_32530), galE (FZC33_23030).

[UDP-MurNAc biosynthesis, anhMurNAc => UDP-MurNAc (module M00996, partly present)]
1. 1,6-Anhydro-N-acetyl-beta-muramate => N-Acetylmuramic acid 6-phosphate. ATP + 1,6-Anhydro-N-acetyl-beta-muramate + H2O <=> ADP + N-Acetylmuramic acid 6-phosphate (R12755, EC 2.7.1.170). Catalysed by anhydro-N-acetylmuramic acid kinase: FZC33_31805.
2. N-Acetylmuramic acid 6-phosphate => N-Acetylmuramate. Reaction R11785. No gene is listed for this step.
3. N-Acetylmuramate => N-Acetylmuramic acid alpha-1-phosphate. N-Acetylmuramate + ATP <=> N-Acetylmuramic acid alpha-1-phosphate + ADP (R11024, EC 2.7.1.221). Catalysed by N-acetylmuramate 1-kinase: tsaE (FZC33_22040).
4. N-Acetylmuramic acid alpha-1-phosphate => UDP-N-acetylmuramate. N-Acetylmuramic acid alpha-1-phosphate + UTP <=> UDP-N-acetylmuramate + Diphosphate (R11025, EC 2.7.7.99). Catalysed by N-acetyl-alpha-D-muramate 1-phosphate uridylyltransferase: FZC33_22045.

[GDP-Man biosynthesis, Fru-6P => GDP-Man (module M01000, partly present)]
1. D-Fructose 6-phosphate <=> D-Mannose 6-phosphate. D-Mannose 6-phosphate <=> D-Fructose 6-phosphate (R00772, EC 5.3.1.8). Catalysed by mannose-6-phosphate isomerase: FZC33_02145; mannose-1-phosphate guanylyltransferase / mannose-6-phosphate isomerase: FZC33_08470.
2. D-Mannose 6-phosphate <=> D-Mannose 1-phosphate. Reaction R01818. No gene is listed for this step.
3. D-Mannose 1-phosphate <=> GDP-mannose. GTP + D-Mannose 1-phosphate <=> Diphosphate + GDP-mannose (R00885, EC 2.7.7.13). Catalysed by mannose-1-phosphate guanylyltransferase / mannose-6-phosphate isomerase: FZC33_08470.

[Further reactions]
* N-Acetyl-D-glucosamine => N-Acetyl-D-glucosamine 6-phosphate. ATP + N-Acetyl-D-glucosamine <=> ADP + N-Acetyl-D-glucosamine 6-phosphate (R01201, EC 2.7.1.59). Catalysed by N-acetylglucosamine kinase: FZC33_25390.
* UDP-glucuronate <=> UDP-D-galacturonate (R01385, EC 5.1.3.6). Catalysed by UDP-glucuronate 4-epimerase: FZC33_15700.
* UDP-glucose <=> UDP-alpha-D-galactose (R00291, EC 5.1.3.2). Catalysed by UDP-glucose 4-epimerase: FZC33_33825.
* N-Acetyl-D-glucosamine 6-phosphate => D-Glucosamine 6-phosphate. N-Acetyl-D-glucosamine 6-phosphate + H2O <=> D-Glucosamine 6-phosphate + Acetate (R02059, EC 3.5.1.25). Catalysed by N-acetylglucosamine-6-phosphate deacetylase: nagA (FZC33_26805), FZC33_27750, nagA (FZC33_29030).
* N-Acetyl-D-glucosamine => N-Acetyl-alpha-D-glucosamine 1-phosphate. N-Acetyl-D-glucosamine + ATP <=> N-Acetyl-alpha-D-glucosamine 1-phosphate + ADP (R08968, EC 2.7.1.162, 2.7.1.-). Catalysed by N-acetylmuramate 1-kinase: tsaE.
* D-Glucosamine => D-Glucosamine 6-phosphate. ATP + D-Glucosamine <=> ADP + D-Glucosamine 6-phosphate (R01961, EC 2.7.1.8). Catalysed by glucosamine kinase: FZC33_26820, FZC33_29035.
* Chitobiose => N-Acetyl-D-glucosamine. Chitobiose + H2O <=> 2 N-Acetyl-D-glucosamine (R00022, EC 3.2.1.52). Catalysed by beta-N-acetylhexosaminidase: nagZ (FZC33_10060); hexosaminidase: FZC33_29045.
* alpha-D-Glucose 6-phosphate <=> beta-D-Fructose 6-phosphate (R02740, EC 5.3.1.9). Catalysed by glucose-6-phosphate isomerase: FZC33_29765; glucose-6-phosphate isomerase, archaeal: FZC33_16550.
* alpha-D-Glucose 6-phosphate <=> D-Fructose 6-phosphate (R13199, EC 5.3.1.9). Catalysed by glucose-6-phosphate isomerase: FZC33_29765; glucose-6-phosphate isomerase, archaeal: FZC33_16550.
* D-Glucose 1-phosphate <=> ADP-glucose. ATP + D-Glucose 1-phosphate <=> Diphosphate + ADP-glucose (R00948, EC 2.7.7.27). Catalysed by glucose-1-phosphate adenylyltransferase: glgC (FZC33_29095).
* D-Glucose 1-phosphate <=> CDP-glucose. CTP + D-Glucose 1-phosphate <=> Diphosphate + CDP-glucose (R00956, EC 2.7.7.33). Catalysed by glucose-1-phosphate cytidylyltransferase: rfbF (FZC33_10560).
* Arabinan => L-Arabinose. Arabinan + H2O <=> Arabinan + L-Arabinose (R01762, EC 3.2.1.55). Catalysed by alpha-L-arabinofuranosidase: FZC33_29230.
* D-Mannose => D-Mannose 6-phosphate. Protein N(pi)-phospho-L-histidine + D-Mannose <=> Protein histidine + D-Mannose 6-phosphate (R02630, EC 2.7.1.191). Catalysed by mannose PTS system EIIA component: FZC33_23875.
* GDP-L-fucose <=> GDP-4-dehydro-6-deoxy-D-mannose. GDP-L-fucose + NADP+ <=> GDP-4-dehydro-6-deoxy-D-mannose + NADPH + H+ (R05692, EC 1.1.1.271). Catalysed by GDP-L-fucose synthase: FZC33_18660.
* D-Fructose => D-Fructose 6-phosphate. ATP + D-Fructose <=> ADP + D-Fructose 6-phosphate (R00760, EC 2.7.1.4). Catalysed by fructokinase: FZC33_10690.

[Other genes on the map]
* FZC33_20375: nucleotide sugar dehydrogenase [K13015; EC 1.1.1.136]
* FZC33_15675: nucleotide sugar dehydrogenase [K02474; EC 1.1.1.136, 1.1.1.-]
* gmd (FZC33_18665): GDP-mannose 4,6-dehydratase [K01711; EC 4.2.1.47]
* FZC33_13455: DegT/DnrJ/EryC1/StrS family aminotransferase [K13010; EC 2.6.1.102]
* rfbG (FZC33_10565): CDP-glucose 4,6-dehydratase [K01709; EC 4.2.1.45]

[Modules complete in this genome]
* UDP-Glc biosynthesis, Glc => UDP-Glc (M00549)
* UDP-GlcNAc biosynthesis, prokaryotes, Fru-6P => UDP-GlcNAc (M00909)
* UDP-MurNAc biosynthesis, Fru-6P => UDP-MurNAc (M00995)
* UDP-Xyl/L-Ara biosynthesis, UDP-Glc => UDP-Xyl => UDP-L-Ala (M00997)
* UDP-GlcA/GalA biosynthesis, UDP-Glc => UDP-GlcA => UDP-GalA (M00999)
